Organism: Solanum lycopersicum
Source: MapMan bin assignment (PLAZA 5.0)

Ribosomal protein S6 (3):
LOC101261471 LOC101252563 LOC101246352

S6K-dependent protein translation regulator (3):
- Solyc03g111640.4
- LOC101258853 (MA3 DOMAIN-CONTAINING TRANSLATION REGULATORY FACTOR 2)
- LOC101256273 (MA3 DOMAIN-CONTAINING TRANSLATION REGULATORY FACTOR 1-like)

MapMan bin: Multi-process regulation > TOR (Target Of Rapamycin) signalling > TOR kinase substrates
Identifier: 27.10.2
Parent bin: Multi-process regulation > TOR (Target Of Rapamycin) signalling
Child terms with annotated genes: Multi-process regulation > TOR (Target Of Rapamycin) signalling > TOR kinase substrates > TOR-dependent ribosomal protein S6 kinase (S6K) (3); Multi-process regulation > TOR (Target Of Rapamycin) signalling > TOR kinase substrates > S6K-dependent protein translation regulator (MRF) (3)
